UDP-N-acetyl-alpha-D-glucosamine biosynthesis in Peptostreptococcus russellii

Class: Nucleotide-sugar biosynthesis. Proteins placed by automatic annotation (unreviewed entries).

Sub-pathway: UDP-N-acetyl-alpha-D-glucosamine from N-acetyl-alpha-D-glucosamine 1-phosphate
Step 1 of 1: UDP-N-acetylglucosamine diphosphorylase (EC 2.7.7.23); glucosamine-1-phosphate N-acetyltransferase (EC 2.3.1.157). Genes: glmU (SAMN05216454_1033, A0A1H8G0D0), glmU (UF10_08000, A0A2P7PYL9)
  N-acetyl-alpha-D-glucosamine 1-phosphate + UTP + H(+) = UDP-N-acetyl-alpha-D-glucosamine + diphosphate [RHEA:13509]
  alpha-D-glucosamine 1-phosphate + acetyl-CoA = N-acetyl-alpha-D-glucosamine 1-phosphate + CoA + H(+) [RHEA:13725]
